Organism: Bradyrhizobium nanningense. Proteins placed by automatic annotation (unreviewed entries).

Sub-pathway: IMP from 5-formamido-1-(5-phospho-D-ribosyl)imidazole-4-carboxamide
Step 1 of 1: IMP cyclohydrolase (EC 3.5.4.10); phosphoribosylaminoimidazolecarboxamide formyltransferase (EC 2.1.2.3). Genes: purH (XH99_27485, A0A4V1L1E4)
  IMP + H2O = 5-formamido-1-(5-phospho-D-ribosyl)imidazole-4-carboxamide [RHEA:18445]
  (6R)-10-formyltetrahydrofolate + 5-amino-1-(5-phospho-beta-D-ribosyl)imidazole-4-carboxamide = 5-formamido-1-(5-phospho-D-ribosyl)imidazole-4-carboxamide + (6S)-5,6,7,8-tetrahydrofolate [RHEA:22192]

Sub-pathway: N(1)-(5-phospho-D-ribosyl)glycinamide from 5-phospho-alpha-D-ribose 1-diphosphate
Step 1 of 2: amidophosphoribosyltransferase (EC 2.4.2.14). Genes: purF (XH99_08610, A0A4Q0SDS2)
  5-phospho-beta-D-ribosylamine + L-glutamate + diphosphate = 5-phospho-alpha-D-ribose 1-diphosphate + L-glutamine + H2O [RHEA:14905]
Step 2 of 2: phosphoribosylamine--glycine ligase (EC 6.3.4.13). Genes: purD (XH99_30320, A0A4Q0RXL1)
  5-phospho-beta-D-ribosylamine + glycine + ATP = N(1)-(5-phospho-beta-D-ribosyl)glycinamide + ADP + phosphate + H(+) [RHEA:17453]

Sub-pathway: N(2)-formyl-N(1)-(5-phospho-D-ribosyl)glycinamide from N(1)-(5-phospho-D-ribosyl)glycinamide (10-formyl THF route)
Step 1 of 1: phosphoribosylglycinamide formyltransferase 1 (EC 2.1.2.2). Genes: purN (XH99_08295, A0A4V1L318)
  N(1)-(5-phospho-beta-D-ribosyl)glycinamide + (6R)-10-formyltetrahydrofolate = N(2)-formyl-N(1)-(5-phospho-beta-D-ribosyl)glycinamide + (6S)-5,6,7,8-tetrahydrofolate + H(+) [RHEA:15053]

Sub-pathway: 5-amino-1-(5-phospho-D-ribosyl)imidazole from N(2)-formyl-N(1)-(5-phospho-D-ribosyl)glycinamide
Step 1 of 2: phosphoribosylformylglycinamidine synthase (EC 6.3.5.3). Genes: purL (XH99_26325, A0A4Q0RYP9), purS (XH99_26295, A0A4Q0S0F5)
  N(2)-formyl-N(1)-(5-phospho-beta-D-ribosyl)glycinamide + L-glutamine + ATP + H2O = 2-formamido-N(1)-(5-O-phospho-beta-D-ribosyl)acetamidine + L-glutamate + ADP + phosphate + H(+) [RHEA:17129]
Step 1 of 2: phosphoribosylformylglycinamidine synthase (EC 6.3.5.3); glutaminase (EC 3.5.1.2). Genes: purQ (XH99_26305, A0A4Q0RZS9)
  N(2)-formyl-N(1)-(5-phospho-beta-D-ribosyl)glycinamide + L-glutamine + ATP + H2O = 2-formamido-N(1)-(5-O-phospho-beta-D-ribosyl)acetamidine + L-glutamate + ADP + phosphate + H(+) [RHEA:17129]
  L-glutamine + H2O = L-glutamate + NH4(+) [RHEA:15889]
Step 2 of 2: phosphoribosylformylglycinamidine cyclo-ligase (EC 6.3.3.1). Genes: purM (XH99_08300, A0A4Q0SBH7)
  2-formamido-N(1)-(5-O-phospho-beta-D-ribosyl)acetamidine + ATP = 5-amino-1-(5-phospho-beta-D-ribosyl)imidazole + ADP + phosphate + H(+) [RHEA:23032]

Sub-pathway: 5-amino-1-(5-phospho-D-ribosyl)imidazole-4-carboxylate from 5-amino-1-(5-phospho-D-ribosyl)imidazole (N5-CAIR route)
Step 1 of 2: 5-(carboxyamino)imidazole ribonucleotide synthase (EC 6.3.4.18). Genes: purK (XH99_12230, A0A4Q0S758)
  5-amino-1-(5-phospho-beta-D-ribosyl)imidazole + hydrogencarbonate + ATP = 5-carboxyamino-1-(5-phospho-D-ribosyl)imidazole + ADP + phosphate + 2 H(+) [RHEA:19317]
Step 2 of 2: 5-(carboxyamino)imidazole ribonucleotide mutase (EC 5.4.99.18). Genes: purE (XH99_12225, A0A4Q0S705)
  5-carboxyamino-1-(5-phospho-D-ribosyl)imidazole + H(+) = 5-amino-1-(5-phospho-D-ribosyl)imidazole-4-carboxylate [RHEA:13193]

Sub-pathway: 5-amino-1-(5-phospho-D-ribosyl)imidazole-4-carboxamide from 5-amino-1-(5-phospho-D-ribosyl)imidazole-4-carboxylate
Step 1 of 2: phosphoribosylaminoimidazolesuccinocarboxamide synthase (EC 6.3.2.6). Genes: purC (XH99_36245, A0A4Q0RV87), purC (XH99_26290, A0A4Q0RZ00)
  5-amino-1-(5-phospho-D-ribosyl)imidazole-4-carboxylate + L-aspartate + ATP = (2S)-2-[5-amino-1-(5-phospho-beta-D-ribosyl)imidazole-4-carboxamido]succinate + ADP + phosphate + 2 H(+) [RHEA:22628]
Step 2 of 2: adenylosuccinate lyase (EC 4.3.2.2). Genes: XH99_26435 (A0A4Q0RZU7)
  N(6)-(1,2-dicarboxyethyl)-AMP = fumarate + AMP [RHEA:16853]
  (2S)-2-[5-amino-1-(5-phospho-beta-D-ribosyl)imidazole-4-carboxamido]succinate = 5-amino-1-(5-phospho-beta-D-ribosyl)imidazole-4-carboxamide + fumarate [RHEA:23920]

Sub-pathway: formate from 10-formyl-5,6,7,8-tetrahydrofolate
Step 1 of 1: formyltetrahydrofolate deformylase (EC 3.5.1.10). Genes: purU (XH99_12930, A0A4Q0S4B7), purU (XH99_12560, A0A4Q0S5G2)
  (6R)-10-formyltetrahydrofolate + H2O = (6S)-5,6,7,8-tetrahydrofolate + formate + H(+) [RHEA:19833]

Pathway: IMP biosynthesis via de novo pathway (purine metabolism) in Bradyrhizobium nanningense.
